Arginine and proline metabolism - Rhodopirellula sp. P2
KEGG pathway rhoi00330
Organism: Rhodopirellula sp. P2 (Prokaryotes > Bacteria > Planctomycetota > Rhodopirellula)
The steps and any description are KEGG's general ones. This genome's genes are matched to them by orthology.
Only part of this genome's gene assignments is listed here.
Class: Metabolism > Amino acid metabolism

Proline biosynthesis, glutamate => proline (module M00015, complete in this genome)
Step 1: L-Glutamate => L-Glutamyl 5-phosphate. ATP + L-Glutamate <=> ADP + L-Glutamyl 5-phosphate (R00239, EC 2.7.2.11). Catalysed by glutamate 5-kinase: proB (PSR62_25140).
Step 2: L-Glutamyl 5-phosphate => L-Glutamate 5-semialdehyde. L-Glutamate 5-semialdehyde + Orthophosphate + NADP+ <=> L-Glutamyl 5-phosphate + NADPH + H+ (R03313, EC 1.2.1.41). Catalysed by glutamate-5-semialdehyde dehydrogenase: PSR62_08935.
Step 3: L-Glutamate 5-semialdehyde <=> (S)-1-Pyrroline-5-carboxylate. L-Glutamate 5-semialdehyde <=> (S)-1-Pyrroline-5-carboxylate + H2O (R03314). Non-enzymatic.
Step 4: (S)-1-Pyrroline-5-carboxylate <=> L-Proline. L-Proline + NADP+ <=> (S)-1-Pyrroline-5-carboxylate + NADPH + H+ (R01251, EC 1.5.1.2). Catalysed by pyrroline-5-carboxylate reductase: proC (PSR62_16725).

Proline degradation, proline => glutamate (module M00970, complete in this genome)
Step 1: L-Proline => (S)-1-Pyrroline-5-carboxylate. L-Proline + Quinone <=> (S)-1-Pyrroline-5-carboxylate + Hydroquinone (R01253, EC 1.5.5.2). Catalysed by RHH-type transcriptional regulator, proline utilization regulon repressor / proline dehydrogenase / delta 1-pyrroline-5-carboxylate dehydrogenase: PSR62_07140.
Step 2: (S)-1-Pyrroline-5-carboxylate <=> L-Glutamate 5-semialdehyde. L-Glutamate 5-semialdehyde <=> (S)-1-Pyrroline-5-carboxylate + H2O (R03314). Non-enzymatic.
Step 3: L-Glutamate 5-semialdehyde => L-Glutamate. L-Glutamate 5-semialdehyde + NADP+ + H2O <=> L-Glutamate + NADPH + H+ (R13148, EC 1.2.1.88). Catalysed by RHH-type transcriptional regulator, proline utilization regulon repressor / proline dehydrogenase / delta 1-pyrroline-5-carboxylate dehydrogenase: PSR62_07140.

Polyamine biosynthesis, arginine => agmatine => putrescine => spermidine (module M00133, partly present)
Step 1: L-Arginine => Agmatine. L-Arginine <=> Agmatine + CO2 (R00566, EC 4.1.1.19). Catalysed by arginine decarboxylase: speA (PSR62_16440).
Step 2: Agmatine => Putrescine. Reaction R01157.
Step 3: New starting compound: S-Adenosyl-L-methionine => S-Adenosylmethioninamine. S-Adenosyl-L-methionine + H+ <=> S-Adenosylmethioninamine + CO2 (R00178, EC 4.1.1.50). Catalysed by S-adenosylmethionine decarboxylase: PSR62_17420.
Step 4: S-Adenosylmethioninamine + Putrescine => Spermidine. S-Adenosylmethioninamine + Putrescine <=> 5'-Methylthioadenosine + Spermidine (R01920, EC 2.5.1.16). Catalysed by spermidine synthase: PSR62_19345.

Further reactions
N4-Acetylaminobutanal => 4-Acetamidobutanoate. N4-Acetylaminobutanal + NAD+ + H2O <=> 4-Acetamidobutanoate + NADH + H+ (R05050, EC 1.2.1.3). Catalysed by aldehyde dehydrogenase (NAD+): PSR62_03360, PSR62_22180.
(S)-1-Pyrroline-5-carboxylate <=> L-Proline. L-Proline + NAD+ <=> (S)-1-Pyrroline-5-carboxylate + NADH + H+ (R01248, EC 1.5.1.2). Catalysed by pyrroline-5-carboxylate reductase: proC.
L-Ornithine => Putrescine. L-Ornithine <=> Putrescine + CO2 (R00670, EC 4.1.1.17). Catalysed by ornithine decarboxylase: PSR62_06760.
Agmatine => N-Carbamoylputrescine. Agmatine + H2O <=> N-Carbamoylputrescine + Ammonia (R01416, EC 3.5.3.12). Catalysed by agmatine deiminase: PSR62_06545.
N-Carbamoylputrescine => Putrescine. N-Carbamoylputrescine + H2O <=> Putrescine + CO2 + Ammonia (R01152, EC 3.5.1.53). Catalysed by N-carbamoylputrescine amidase: PSR62_12500, PSR62_19965.
4-Aminobutyraldehyde => 4-Aminobutanoate. 4-Aminobutyraldehyde + NADP+ + H2O <=> 4-Aminobutanoate + NADPH + H+ (R01986, EC 1.2.1.3). Catalysed by aldehyde dehydrogenase (NAD+): PSR62_03360, PSR62_22180.
4-Aminobutyraldehyde => 4-Aminobutanoate. 4-Aminobutyraldehyde + NAD+ + H2O <=> 4-Aminobutanoate + NADH + H+ (R02549, EC 1.2.1.3). Catalysed by aldehyde dehydrogenase (NAD+): PSR62_03360, PSR62_22180.
Creatinine => N-Methylhydantoin. Creatinine + H2O <=> N-Methylhydantoin + Ammonia (R02922, EC 3.5.4.21). Catalysed by cytosine/creatinine deaminase: PSR62_06095.
L-Glutamate 5-semialdehyde => L-Glutamate. L-Glutamate 5-semialdehyde + NAD+ + H2O <=> L-Glutamate + NADH + H+ (R00245, EC 1.2.1.88). Catalysed by RHH-type transcriptional regulator, proline utilization regulon repressor / proline dehydrogenase / delta 1-pyrroline-5-carboxylate dehydrogenase: PSR62_07140.
(S)-1-Pyrroline-5-carboxylate => L-Glutamate. (S)-1-Pyrroline-5-carboxylate + NAD+ + 2 H2O <=> L-Glutamate + NADH + H+ (R00707, EC 1.2.1.88). Catalysed by RHH-type transcriptional regulator, proline utilization regulon repressor / proline dehydrogenase / delta 1-pyrroline-5-carboxylate dehydrogenase: PSR62_07140.
L-1-Pyrroline-3-hydroxy-5-carboxylate => Hydroxyproline. Hydroxyproline + NAD+ <=> L-1-Pyrroline-3-hydroxy-5-carboxylate + NADH + H+ (R03291, EC 1.5.1.2). Catalysed by pyrroline-5-carboxylate reductase: proC.
L-1-Pyrroline-3-hydroxy-5-carboxylate => Hydroxyproline. Hydroxyproline + NADP+ <=> L-1-Pyrroline-3-hydroxy-5-carboxylate + NADPH + H+ (R03293, EC 1.5.1.2). Catalysed by pyrroline-5-carboxylate reductase: proC.
L-4-Hydroxyglutamate semialdehyde => L-erythro-4-Hydroxyglutamate. L-erythro-4-Hydroxyglutamate + NADH + H+ <=> L-4-Hydroxyglutamate semialdehyde + NAD+ + H2O (R05051, EC 1.2.1.88). Catalysed by RHH-type transcriptional regulator, proline utilization regulon repressor / proline dehydrogenase / delta 1-pyrroline-5-carboxylate dehydrogenase: PSR62_07140.
L-erythro-4-Hydroxyglutamate => (4R)-4-Hydroxy-2-oxoglutarate. L-erythro-4-Hydroxyglutamate + 2-Oxoglutarate <=> (4R)-4-Hydroxy-2-oxoglutarate + L-Glutamate (R05052, EC 2.6.1.1). Catalysed by aspartate aminotransferase: PSR62_23415.
L-1-Pyrroline-3-hydroxy-5-carboxylate => L-erythro-4-Hydroxyglutamate. L-1-Pyrroline-3-hydroxy-5-carboxylate + NAD+ + 2 H2O <=> L-erythro-4-Hydroxyglutamate + NADH + H+ (R04444, EC 1.2.1.88). Catalysed by RHH-type transcriptional regulator, proline utilization regulon repressor / proline dehydrogenase / delta 1-pyrroline-5-carboxylate dehydrogenase: PSR62_07140.
L-1-Pyrroline-3-hydroxy-5-carboxylate => L-erythro-4-Hydroxyglutamate. L-1-Pyrroline-3-hydroxy-5-carboxylate + NADP+ + 2 H2O <=> L-erythro-4-Hydroxyglutamate + NADPH + H+ (R04445, EC 1.2.1.88). Catalysed by RHH-type transcriptional regulator, proline utilization regulon repressor / proline dehydrogenase / delta 1-pyrroline-5-carboxylate dehydrogenase: PSR62_07140.

Modules complete in this genome
Proline biosynthesis, glutamate => proline (M00015)
Proline degradation, proline => glutamate (M00970)
